Organism: Mucilaginibacter ginsenosidivorax. Proteins placed by automatic annotation (unreviewed entries).

Sub-pathway: S-adenosyl-L-methionine from L-methionine
Step 1 of 1: methionine adenosyltransferase (EC 2.5.1.6). Genes: metK (FSB76_09780, A0A5B8VXR8)
  L-methionine + ATP + H2O = S-adenosyl-L-methionine + phosphate + diphosphate [RHEA:21080]

Pathway: S-adenosyl-L-methionine biosynthesis (amino-acid biosynthesis) in Mucilaginibacter ginsenosidivorax.
